# Vibrio cholerae infection - Simiduia agarivorans
KEGG pathway saga05110
Organism: Simiduia agarivorans (Prokaryotes > Bacteria > other Gammaproteobacteria > Simiduia)
The steps and any description are KEGG's general ones. This genome's genes are matched to them by orthology.
Class: Human Diseases > Infectious disease: bacterial

## Genes
M5M_18570: peptidase M4 thermolysin [K08604; EC 3.4.24.25]
